Adenosylcobalamin biosynthesis in Qipengyuania algicida

Class: Cofactor biosynthesis. Proteins placed by automatic annotation (unreviewed entries).

Sub-pathway: adenosylcobalamin from cob(II)yrinate a,c-diamide
Step 2 of 7: corrinoid adenosyltransferase (EC 2.5.1.17). Genes: GRI58_13765 (A0A845AKD4)
  2 cob(II)alamin + reduced [electron-transfer flavoprotein] + 2 ATP = 2 adenosylcob(III)alamin + 2 triphosphate + oxidized [electron-transfer flavoprotein] + 3 H(+) [RHEA:28671]
  2 cob(II)yrinate a,c diamide + reduced [electron-transfer flavoprotein] + 2 ATP = 2 adenosylcob(III)yrinate a,c-diamide + 2 triphosphate + oxidized [electron-transfer flavoprotein] + 3 H(+) [RHEA:11528]
